Carbohydrate-active enzymes of one genome, by CAZy family (locus or protein name [GenBank protein]).
Glycoside Hydrolases (GH) in 185 proteins; GlycosylTransferases (GT) in 70 proteins; Polysaccharide Lyases (PL) in 14 proteins; Carbohydrate Esterases (CE) in 15 proteins; Auxiliary Activitys (AA) in 2 proteins; Carbohydrate-Binding Modules (CBM) in 84 proteins

GH1
  ACKTSN_29955 [XLX09578.1]
  ACKTSN_01960 [XLX04652.1]
GH2
  ACKTSN_18235 [XLX07505.1]
  ACKTSN_08680 [XLX05790.1]
  ACKTSN_07105 [XLX05519.1]
  ACKTSN_10235 [XLX06058.1]
  ACKTSN_03165 [XLX04860.1]
  ACKTSN_01550 [XLX04578.1]
GH3
  ACKTSN_30200 [XLX09624.1]
  ACKTSN_16145 [XLX07136.1]
  ACKTSN_18805 [XLX07609.1]
  ACKTSN_03605 [XLX04932.1]
GH3+CBM6
  ACKTSN_13635 [XLX06669.1]
GH3+CBM92+CBM6
  ACKTSN_03740 [XLX04951.1]
GH4
  ACKTSN_30680 [XLX09712.1]
  ACKTSN_07075 [XLX05514.1]
GH5
  ACKTSN_34615 [XLX12984.1]
  ACKTSN_02940 [XLX04817.1]
  ACKTSN_05150 [XLX05180.1]
GH5+CBM46
  ACKTSN_08305 [XLX05732.1]
  ACKTSN_03815 [XLX04961.1]
GH6
  ACKTSN_03675 (fragment) [XLX04943.1]
  ACKTSN_29665 [XLX09526.1]
  ACKTSN_03680 [XLX04944.1]
  ACKTSN_38235 [XLX13011.1]
  ACKTSN_03670 (fragment) [XLX04942.1]
GH9+CBM2
  ACKTSN_41340 [XLX11646.1]
GH10
  ACKTSN_10295 [XLX06066.1]
  ACKTSN_03600 [XLX04931.1]
GH10+CBM13
  ACKTSN_26900 [XLX09044.1]
  ACKTSN_41335 [XLX11645.1]
GH10+CBM2
  ACKTSN_03630 [XLX04937.1]
GH12
  ACKTSN_13595 [XLX06661.1]
  ACKTSN_13535 (fragment) [XLX06649.1]
GH13
  ACKTSN_10790 (TreY) [XLX06155.1]
  ACKTSN_33355 [XLX10189.1]
  ACKTSN_14910 (TreS) [XLX06907.1]
  ACKTSN_33350 [XLX10188.1]
  ACKTSN_06970 [XLX05494.1]
  ACKTSN_44570 (TreS) [XLX12189.1]
  ACKTSN_35015 [XLX10505.1]
  ACKTSN_22855 [XLX08335.1]
  ACKTSN_14905 [XLX06906.1]
  ACKTSN_44575 [XLX12190.1]
GH13+CBM41+CBM41+CBM48+GH13
  ACKTSN_33365 (PulA) [XLX10191.1]
GH15
  ACKTSN_36190 [XLX10712.1]
  ACKTSN_35800 [XLX12996.1]
  ACKTSN_42225 [XLX11795.1]
GH16
  ACKTSN_04125 [XLX05010.1]
GH16+CBM13
  ACKTSN_03300 [XLX04885.1]
GH16+CBM6
  ACKTSN_07200 [XLX05536.1]
GH19
  ACKTSN_44200 [XLX12122.1]
GH20
  ACKTSN_29150 [XLX09435.1]
  ACKTSN_18195 [XLX07498.1]
GH23
  ACKTSN_24875 [XLX12896.1]
GH25
  ACKTSN_35720 [XLX12995.1]
  ACKTSN_14780 [XLX06882.1]
GH27
  ACKTSN_45660 [XLX12376.1]
GH27+CBM13
  ACKTSN_03700 [XLX04947.1]
GH27+CBM35
  ACKTSN_44425 [XLX12161.1]
GH27+CBM51
  ACKTSN_47065 [XLX12595.1]
GH28
  ACKTSN_10435 [XLX06093.1]
GH29
  ACKTSN_07065 [XLX05512.1]
  ACKTSN_03830 (fragment) [XLX04964.1]
GH29+CBM13
  ACKTSN_08285 [XLX05728.1]
GH30
  ACKTSN_29595 [XLX09515.1]
GH30+CBM13
  ACKTSN_10215 [XLX06054.1]
GH31
  ACKTSN_38560 [XLX11138.1]
  ACKTSN_09915 [XLX06001.1]
  ACKTSN_03825 [XLX04963.1]
  ACKTSN_01965 (YicI) [XLX04653.1]
  ACKTSN_13550 [XLX06652.1]
GH32
  ACKTSN_44665 [XLX12205.1]
  ACKTSN_44685 [XLX12209.1]
GH33
  ACKTSN_33225 [XLX10164.1]
  ACKTSN_07670 [XLX05619.1]
  ACKTSN_31480 [XLX09858.1]
GH35
  ACKTSN_43810 [XLX12053.1]
GH36
  ACKTSN_06555 [XLX05420.1]
  ACKTSN_45680 [XLX12380.1]
  ACKTSN_24370 (fragment) [XLX08602.1]
  ACKTSN_08295 [XLX05730.1]
  ACKTSN_03635 (fragment) [XLX04938.1]
  ACKTSN_03805 [XLX04959.1]
  ACKTSN_13580 [XLX06658.1]
GH38
  ACKTSN_01545 [XLX04577.1]
  ACKTSN_07070 [XLX05513.1]
GH39
  ACKTSN_36425 [XLX10753.1]
GH39+CBM35+CBM35+CBM35
  ACKTSN_09940 [XLX06005.1]
GH42
  ACKTSN_08340 [XLX05737.1]
  ACKTSN_24375 [XLX08603.1]
  ACKTSN_03745 [XLX04952.1]
  ACKTSN_02295 [XLX04713.1]
  ACKTSN_13605 [XLX06663.1]
  ACKTSN_08290 [XLX05729.1]
  ACKTSN_43195 [XLX11956.1]
GH43
  ACKTSN_10395 [XLX06085.1]
  ACKTSN_06325 [XLX12720.1]
GH43+CBM13
  ACKTSN_10390 [XLX06084.1]
  ACKTSN_05530 [XLX05243.1]
GH43+CBM42
  ACKTSN_08180 [XLX05711.1]
  ACKTSN_05525 [XLX05242.1]
  ACKTSN_08195 [XLX05713.1]
  ACKTSN_04900 [XLX05133.1]
GH43+CBM91
  ACKTSN_35355 [XLX10567.1]
  ACKTSN_10480 [XLX06102.1]
  ACKTSN_03695 [XLX04946.1]
  ACKTSN_04175 [XLX05018.1]
  ACKTSN_08300 [XLX05731.1]
  ACKTSN_03810 [XLX04960.1]
GH43+GH43
  ACKTSN_35405 [XLX10575.1]
GH51
  ACKTSN_37525 [XLX10955.1]
  ACKTSN_32225 [XLX09986.1]
GH62
  ACKTSN_08350 (fragment) [XLX05739.1]
GH63
  ACKTSN_45935 [XLX12421.1]
  ACKTSN_31630 [XLX09887.1]
  ACKTSN_03760 [XLX04954.1]
GH64
  ACKTSN_44695 [XLX12211.1]
GH65
  ACKTSN_01705 [XLX04605.1]
  ACKTSN_43825 [XLX12056.1]
GH74
  ACKTSN_08355 [XLX05740.1]
  ACKTSN_03725 [XLX04950.1]
  ACKTSN_13615 (fragment) [XLX06665.1]
GH75
  ACKTSN_43365 [XLX11984.1]
GH77
  ACKTSN_30720 (MalQ) [XLX09719.1]
GH78
  ACKTSN_01435 [XLX04556.1]
  ACKTSN_03475 [XLX04914.1]
GH87+CBM32
  ACKTSN_06965 [XLX05493.1]
GH88
  ACKTSN_46125 [XLX12453.1]
GH92
  ACKTSN_15400 [XLX06997.1]
GH95
  ACKTSN_13600 [XLX06662.1]
  ACKTSN_46115 [XLX12451.1]
  ACKTSN_44430 [XLX12162.1]
  ACKTSN_46155 [XLX12457.1]
GH97
  ACKTSN_46120 [XLX12452.1]
GH97+CBM13
  ACKTSN_08185 [XLX05712.1]
GH105
  ACKTSN_02530 [XLX04748.1]
GH106
  ACKTSN_01445 (fragment) [XLX04558.1]
GH109
  ACKTSN_46275 [XLX12478.1]
GH127
  ACKTSN_09910 [XLX06000.1]
GH141
  ACKTSN_41395 [XLX11655.1]
GH146
  ACKTSN_41510 [XLX11676.1]
GH154
  ACKTSN_10375 [XLX06081.1]
GH171
  ACKTSN_36640 [XLX10794.1]
GH176
  ACKTSN_31625 [XLX09886.1]
  ACKTSN_45940 [XLX12422.1]
GH178
  ACKTSN_32850 [XLX10099.1]
GH184
  ACKTSN_16730 [XLX07237.1]
GHnc
  ACKTSN_19480 [XLX07735.1]
  ACKTSN_45225 [XLX12305.1]
  ACKTSN_30390 [XLX09657.1]
  ACKTSN_27555 [XLX09158.1]
  ACKTSN_35945 [XLX10672.1]
  ACKTSN_34550 [XLX10417.1]
  ACKTSN_16535 [XLX07200.1]
  ACKTSN_09610 [XLX05945.1]
  ACKTSN_11725 [XLX06319.1]
GHnc+CBM50
  ACKTSN_36275 [XLX10728.1]
  ACKTSN_05280 [XLX05201.1]
  ACKTSN_27885 [XLX09217.1]
  ACKTSN_27880 [XLX09216.1]
GT1
  ACKTSN_06015 [XLX05328.1]
  ACKTSN_27370 [XLX09124.1]
  ACKTSN_44340 [XLX12144.1]
  ACKTSN_42135 [XLX11779.1]
GT2
  ACKTSN_17560 [XLX07384.1]
  ACKTSN_39765 [XLX11362.1]
  ACKTSN_17550 [XLX07382.1]
  ACKTSN_02645 [XLX04767.1]
  ACKTSN_39265 [XLX11266.1]
  ACKTSN_41075 [XLX13039.1]
  ACKTSN_29675 [XLX09528.1]
  ACKTSN_41130 [XLX11605.1]
  ACKTSN_41080 [XLX11596.1]
  ACKTSN_39290 [XLX11271.1]
  ACKTSN_02990 [XLX04827.1]
  ACKTSN_31730 [XLX09904.1]
  ACKTSN_42370 [XLX11819.1]
  ACKTSN_18050 [XLX07471.1]
  ACKTSN_38365 [XLX11105.1]
  ACKTSN_36445 [XLX10757.1]
  ACKTSN_28545 [XLX09333.1]
  ACKTSN_24195 [XLX08571.1]
  ACKTSN_31165 [XLX09800.1]
GT4
  ACKTSN_45240 [XLX12308.1]
  ACKTSN_39295 [XLX11272.1]
  ACKTSN_41110 [XLX11601.1]
  ACKTSN_20375 [XLX07892.1]
  ACKTSN_32310 [XLX10001.1]
  ACKTSN_30425 [XLX09664.1]
  ACKTSN_45230 [XLX12306.1]
  ACKTSN_39750 [XLX11359.1]
  ACKTSN_37900 [XLX11019.1]
  ACKTSN_07320 [XLX05559.1]
  ACKTSN_25205 (MshA) [XLX08743.1]
  ACKTSN_38425 [XLX11117.1]
  ACKTSN_44015 (fragment) [XLX13139.1]
  ACKTSN_38420 [XLX11116.1]
  ACKTSN_05265 (GlgA) [XLX05198.1]
  ACKTSN_16550 [XLX07203.1]
  ACKTSN_14290 [XLX06788.1]
  ACKTSN_30400 [XLX09659.1]
  ACKTSN_33810 [XLX10278.1]
  ACKTSN_32840 [XLX10097.1]
  ACKTSN_32100 [XLX09964.1]
  ACKTSN_36175 [XLX10709.1]
GT4+GT4
  ACKTSN_45260 [XLX12312.1]
GT8
  ACKTSN_18065 [XLX07474.1]
GT9
  ACKTSN_41070 [XLX11595.1]
  ACKTSN_41095 [XLX11598.1]
GT20
  ACKTSN_25550 [XLX08809.1]
GT28
  ACKTSN_34065 (MurG) [XLX10326.1]
GT35
  ACKTSN_14895 [XLX06904.1]
GT39
  ACKTSN_27535 [XLX09154.1]
GT51
  ACKTSN_29425 [XLX09487.1]
  ACKTSN_23655 [XLX08478.1]
  ACKTSN_17180 [XLX07315.1]
  ACKTSN_21305 [XLX08060.1]
GT81
  ACKTSN_25555 [XLX08810.1]
GT87
  ACKTSN_43265 [XLX11965.1]
  ACKTSN_32740 [XLX10078.1]
  ACKTSN_31250 [XLX09815.1]
GT119
  ACKTSN_30980 (RodA) [XLX09766.1]
  ACKTSN_15735 [XLX07061.1]
  ACKTSN_34060 (FtsW) [XLX10325.1]
  ACKTSN_23370 [XLX08425.1]
GTnc
  ACKTSN_28665 [XLX09352.1]
  ACKTSN_36440 [XLX10756.1]
  ACKTSN_41115 [XLX11602.1]
  ACKTSN_06640 [XLX12724.1]
PL1
  ACKTSN_35375 [XLX10571.1]
  ACKTSN_41575 [XLX11688.1]
  ACKTSN_35360 [XLX10568.1]
  ACKTSN_24975 (fragment) [XLX08700.1]
  ACKTSN_35395 (fragment) [XLX12990.1]
PL3
  ACKTSN_41570 [XLX11687.1]
  ACKTSN_35425 [XLX10579.1]
PL4
  ACKTSN_10385 [XLX06083.1]
PL9
  ACKTSN_35415 [XLX10577.1]
PL26
  ACKTSN_37840 [XLX11010.1]
PL38
  ACKTSN_46130 [XLX12454.1]
PL42
  ACKTSN_03415 [XLX04903.1]
PLnc
  ACKTSN_46135 [XLX12455.1]
CE1
  ACKTSN_28990 [XLX09407.1]
CE4
  ACKTSN_05035 [XLX05158.1]
CE4+GT2
  ACKTSN_29020 [XLX09413.1]
CE7
  ACKTSN_43300 [XLX11971.1]
CE8
  ACKTSN_24970 (fragment) [XLX08699.1]
  ACKTSN_35380 [XLX10572.1]
CE9
  ACKTSN_25525 (NagA) [XLX08804.1]
CE12
  ACKTSN_10380 [XLX06082.1]
  ACKTSN_35370 [XLX10570.1]
CE14
  ACKTSN_17580 (McA) (fragment) [XLX12826.1]
  ACKTSN_16770 (MshB) [XLX07245.1]
CEnc+CBM2
  ACKTSN_03705 [XLX04948.1]
AA10
  ACKTSN_29700 [XLX09532.1]
  ACKTSN_36380 [XLX10744.1]
CBM2
  ACKTSN_10190 [XLX06049.1]
CBM2+GH18
  ACKTSN_15220 [XLX06964.1]
CBM2+GH48
  ACKTSN_07720 [XLX05629.1]
CBM2+GH5
  ACKTSN_07715 [XLX05628.1]
CBM2+GH6
  ACKTSN_07710 [XLX05627.1]
CBM4+GH9
  ACKTSN_03160 [XLX04859.1]
CBM6
  ACKTSN_07590 [XLX05604.1]
CBM12
  ACKTSN_44815 [XLX12234.1]
CBM12+GH5
  ACKTSN_47395 [XLX12639.1]
CBM13
  ACKTSN_11390 [XLX06257.1]
  ACKTSN_09015 [XLX05844.1]
  ACKTSN_47265 [XLX12622.1]
  ACKTSN_27600 [XLX09167.1]
  ACKTSN_41365 (fragment) [XLX11649.1]
CBM13+CE2
  ACKTSN_03835 [XLX12694.1]
CBM13+CEnc
  ACKTSN_41330 [XLX11644.1]
  ACKTSN_26895 [XLX09043.1]
CBM13+GH18
  ACKTSN_47255 [XLX12620.1]
CBM13+GH39
  ACKTSN_03755 [XLX04953.1]
CBM13+GH55
  ACKTSN_47260 [XLX12621.1]
CBM13+GH62
  ACKTSN_26905 [XLX09045.1]
  ACKTSN_08175 [XLX05710.1]
  ACKTSN_41360 [XLX11648.1]
  ACKTSN_03715 [XLX04949.1]
CBM16+GH18
  ACKTSN_17390 [XLX07354.1]
CBM32+GH92+CBM32
  ACKTSN_11385 (fragment) [XLX06256.1]
CBM35
  ACKTSN_47390 [XLX13113.1]
  ACKTSN_25510 [XLX08801.1]
CBM35+CBM35+CBM35+GH39
  ACKTSN_13555 [XLX06653.1]
CBM35+PL9
  ACKTSN_26680 [XLX09009.1]
CBM42
  ACKTSN_35135 [XLX10528.1]
CBM48+GH13
  ACKTSN_44560 (GlgB) [XLX12187.1]
  ACKTSN_14920 (GlgB) [XLX06909.1]
  ACKTSN_14840 (GlgX) [XLX06894.1]
  ACKTSN_44590 (GlgX) [XLX13078.1]
  ACKTSN_10815 (TreZ) [XLX06160.1]
  ACKTSN_10785 (GlgX) [XLX06154.1]
CBM50
  ACKTSN_06550 [XLX05419.1]
CBM61+GH53
  ACKTSN_43200 [XLX11957.1]
CBM62
  ACKTSN_10200 [XLX06051.1]
CBMnc
  ACKTSN_03140 [XLX04855.1]
  ACKTSN_28420 [XLX09309.1]
  ACKTSN_24750 [XLX08662.1]
  ACKTSN_39100 [XLX11234.1]
CBMnc+CBM32+CBM32+GH2
  ACKTSN_04585 [XLX05082.1]

Name of this entry: Streptomyces flavusporus HC307.